Pathway: Lipopolysaccharide biosynthesis - Proteiniphilum saccharofermentans
KEGG pathway psac00540
Organism: Proteiniphilum saccharofermentans (Prokaryotes > Bacteria > Bacteroidota > Proteiniphilum)
Derived from the reference map by orthology, which does not show that the pathway is active here.
Class: Metabolism > Glycan biosynthesis and metabolism

Lipopolysaccharide (LPS) is the major component of the outer membrane of Gram-negative bacteria consisting of three domains: a hydrophobic anchor called lipid A, a non-repeating core oligosaccharide (OS) and a repetitive glycan polymer called O-antigen or O-polysaccharide (O-PS). The enzymes for the biosynthesis of lipid A are well conserved among Gram-negative bacterial species. The core OS connecting lipid A with O-antigen is divided into inner and outer parts. Five core types, K-12 and R1-R4, are identified in Escherichia coli, with the common inner part composed of Kdo (ketodeoxyoctulosonic acid) and Hep (heptose) residues and the outer part made of various sugar residues. O-antigen is the most variable part used for serotyping of pathogenic Escherichia coli, where about 170 types are known. All three domains are involved in toxicity, pathogenicity, antimicrobial resistance and other activities.

KDO2-lipid A biosynthesis, Raetz pathway, LpxL-LpxM type (module M00060, partly present):
(1) UDP-N-acetyl-alpha-D-glucosamine => UDP-3-O-(3-hydroxytetradecanoyl)-N-acetylglucosamine. (3R)-3-Hydroxytetradecanoyl-[acyl-carrier protein] + UDP-N-acetyl-alpha-D-glucosamine <=> Acyl-carrier protein + UDP-3-O-(3-hydroxytetradecanoyl)-N-acetylglucosamine (R04567, EC 2.3.1.129). Catalysed by UDP-N-acetylglucosamine acyltransferase: lpxA1 (PSM36_1602), lpxA3 (PSM36_2427).
(2) UDP-3-O-(3-hydroxytetradecanoyl)-N-acetylglucosamine => UDP-3-O-(3-hydroxytetradecanoyl)-D-glucosamine. UDP-3-O-(3-hydroxytetradecanoyl)-N-acetylglucosamine + H2O <=> UDP-3-O-(3-hydroxytetradecanoyl)-D-glucosamine + Acetate (R04587, EC 3.5.1.108). Catalysed by UDP-3-O-[3-hydroxymyristoyl] N-acetylglucosamine deacetylase / 3-hydroxyacyl-[acyl-carrier-protein] dehydratase: PSM36_2345, lpxC_fabZ (PSM36_2428).
(3) UDP-3-O-(3-hydroxytetradecanoyl)-D-glucosamine => UDP-2,3-bis(3-hydroxytetradecanoyl)glucosamine. UDP-3-O-(3-hydroxytetradecanoyl)-D-glucosamine + (3R)-3-Hydroxytetradecanoyl-[acyl-carrier protein] <=> UDP-2,3-bis(3-hydroxytetradecanoyl)glucosamine + Acyl-carrier protein (R04550, EC 2.3.1.191). Catalysed by UDP-3-O-[3-hydroxymyristoyl] glucosamine N-acyltransferase: lpxD (PSM36_2429).
(4) UDP-2,3-bis(3-hydroxytetradecanoyl)glucosamine => Lipid X. UDP-2,3-bis(3-hydroxytetradecanoyl)glucosamine + H2O <=> UMP + Lipid X (R04549, EC 3.6.1.54). Catalysed by UDP-2,3-diacylglucosamine hydrolase: PSM36_0240.
(5) UDP-2,3-bis(3-hydroxytetradecanoyl)glucosamine + Lipid X => Lipid A disaccharide. UDP-2,3-bis(3-hydroxytetradecanoyl)glucosamine + Lipid X <=> UDP + Lipid A disaccharide (R04606, EC 2.4.1.182). Catalysed by lipid-A-disaccharide synthase: PSM36_0255.
(6) Lipid A disaccharide => 2,3,2'3'-Tetrakis(3-hydroxytetradecanoyl)-D-glucosaminyl-1,6-beta-D-glucosamine 1,4'-bisphosphate. ATP + Lipid A disaccharide <=> ADP + 2,3,2'3'-Tetrakis(3-hydroxytetradecanoyl)-D-glucosaminyl-1,6-beta-D-glucosamine 1,4'-bisphosphate (R04657, EC 2.7.1.130). Catalysed by tetraacyldisaccharide 4'-kinase: lpxK (PSM36_2818).
(7) 2,3,2'3'-Tetrakis(3-hydroxytetradecanoyl)-D-glucosaminyl-1,6-beta-D-glucosamine 1,4'-bisphosphate => 3-Deoxy-D-manno-octulosonyl-lipid IV(A). Reaction R04658. No gene is listed for this step.
(8) 3-Deoxy-D-manno-octulosonyl-lipid IV(A) => KDO2-lipid IVA. Reaction R05074. No gene is listed for this step.
(9) KDO2-lipid IVA => Lauroyl-KDO2-lipid IV(A). Dodecanoyl-[acyl-carrier protein] + KDO2-lipid IVA <=> Lauroyl-KDO2-lipid IV(A) + Acyl-carrier protein (R05146, EC 2.3.1.241). Catalysed by Kdo2-lipid IVA lauroyltransferase/acyltransferase: PSM36_1517.
(10) Lauroyl-KDO2-lipid IV(A) => KDO2-lipid A. Reaction R05075. No gene is listed for this step.

Further reactions:
- Octadecanoyl-[acyl-carrier protein] + H. pylori KDO2-lipid IVA <=> Stearoyl-KDO2-lipid IVA + Acyl-carrier protein (R12193, EC 2.3.1.-). Catalysed by Kdo2-lipid IVA lauroyltransferase/acyltransferase: PSM36_1517.
